Organism: Spirodela polyrhiza
Source: MapMan bin assignment (MapMan store resource 545)

Genes assigned to this bin (3):
- spipo21g0015200
- spipo12g0024900
- spipo14g0003200

MapMan bin: Phytohormone action > brassinosteroid > perception and signal transduction > receptor complex > receptor protein kinase (BRI/BRL)
Identifier: 11.3.2.1.1
Parent bin: Phytohormone action > brassinosteroid > perception and signal transduction > receptor complex
